# Phenylalanine metabolism - Xylophilus sp. GOD-11R
KEGG pathway xyg00360
Organism: Xylophilus sp. GOD-11R (Prokaryotes > Bacteria > Betaproteobacteria > Xylophilus)
Derived from the reference map by orthology, which does not show that the pathway is active here.
Class: Metabolism > Amino acid metabolism

Reactions:
- trans-Cinnamate => cis-3-(3-Carboxyethenyl)-3,5-cyclohexadiene-1,2-diol. trans-Cinnamate + Oxygen + NADH + H+ <=> cis-3-(3-Carboxyethenyl)-3,5-cyclohexadiene-1,2-diol + NAD+ (R06783, EC 1.14.12.19). Catalysed by 3-phenylpropionate/trans-cinnamate dioxygenase ferredoxin reductase component: R9X41_00430, R9X41_16685; 3-phenylpropionate/trans-cinnamate dioxygenase ferredoxin component: R9X41_00435.
- 2-Hydroxy-2,4-pentadienoate => 4-Hydroxy-2-oxopentanoate. 2-Hydroxy-2,4-pentadienoate + H2O <=> 4-Hydroxy-2-oxopentanoate (R02601, EC 4.2.1.80). Catalysed by 2-keto-4-pentenoate hydratase: R9X41_05060.
- 5-Carboxy-2-pentenoyl-CoA => (3S)-3-Hydroxyadipyl-CoA. 5-Carboxy-2-pentenoyl-CoA + H2O <=> (3S)-3-Hydroxyadipyl-CoA (R06942, EC 4.2.1.17). Catalysed by enoyl-CoA hydratase: R9X41_20815, R9X41_00475.
- (3S)-3-Hydroxyadipyl-CoA => 3-Oxoadipyl-CoA. (3S)-3-Hydroxyadipyl-CoA + NAD+ <=> 3-Oxoadipyl-CoA + NADH + H+ (R06941, EC 1.1.1.157). Catalysed by 3-hydroxybutyryl-CoA dehydrogenase: R9X41_11525, R9X41_17255, R9X41_17355, R9X41_20525.
- Phenylpropanoate => cis-3-(Carboxy-ethyl)-3,5-cyclo-hexadiene-1,2-diol. Phenylpropanoate + Oxygen + NADH + H+ <=> cis-3-(Carboxy-ethyl)-3,5-cyclo-hexadiene-1,2-diol + NAD+ (R06782, EC 1.14.12.19). Catalysed by 3-phenylpropionate/trans-cinnamate dioxygenase ferredoxin reductase component: R9X41_00430, R9X41_16685; 3-phenylpropionate/trans-cinnamate dioxygenase ferredoxin component: R9X41_00435.
- Phenylpyruvate <=> L-Phenylalanine. L-Phenylalanine + 2-Oxoglutarate <=> Phenylpyruvate + L-Glutamate (R00694, EC 2.6.1.1, 2.6.1.57, 2.6.1.9). Catalysed by aspartate aminotransferase: R9X41_16035; histidinol-phosphate aminotransferase: R9X41_02780, R9X41_07975, hisC (R9X41_16165); aromatic-amino-acid transaminase: R9X41_07340.
- D-Phenylalanine => Phenylpyruvate. D-Phenylalanine + H2O + Quinone <=> Phenylpyruvate + Ammonia + Hydroquinone (R01374, EC 1.4.5.1). Catalysed by D-amino-acid dehydrogenase: R9X41_00605, R9X41_01765, R9X41_10245.
- 2-Phenylacetamide => Phenylacetic acid. 2-Phenylacetamide + H2O <=> Phenylacetic acid + Ammonia (R02540, EC 3.5.1.4). Catalysed by amidase: R9X41_01875, R9X41_09820, R9X41_15925, R9X41_20190.
- L-Phenylalanine => 2-Phenylacetamide. L-Phenylalanine + Oxygen <=> 2-Phenylacetamide + CO2 (R00698, EC 1.11.1.21). Catalysed by catalase-peroxidase: katG (R9X41_02195).
- L-Phenylalanine => Phenethylamine. L-Phenylalanine <=> Phenethylamine + CO2 (R00699, EC 4.1.1.28). Catalysed by aromatic-L-amino-acid/L-tryptophan decarboxylase: R9X41_09215.
